A KEGG organism pathway
Organism: Helicobacter pylori 26695 (Prokaryotes > Bacteria > Campylobacterota > Helicobacter)
Derived from the reference map by orthology, which does not show that the pathway is active here.

## Reactions
  2-Hydroxymuconate <=> gamma-Oxalocrotonate (R03966, EC 5.3.2.6). Catalysed by 4-oxalocrotonate tautomerase: C694_04755.
  Acetoacetyl-CoA => Acetyl-CoA. 2 Acetyl-CoA <=> CoA + Acetoacetyl-CoA (R00238, EC 2.3.1.9). Catalysed by acetyl-CoA C-acetyltransferase: C694_03555.

This pathway is Benzoate degradation - Helicobacter pylori 26695.
KEGG pathway heo00362
Class: Metabolism > Xenobiotics biodegradation and metabolism
